NADH dehydrogenase in Brevinematales bacterium NS

Genome GCA_025266855.1 (Spirochaetota); 3 of 15 orthologous groups present.

- NuoI, Formate hydrogenlyase subunit 6/NADH:ubiquinone oxidoreductase 23 kD subunit (chain I) (COG1143; EC 7.1.1.2): BREVNS_1585 (QJR22335.1, 510 aa), BREVNS_1848 (QJR22598.1, 374 aa)
- NuoF, NADH:ubiquinone oxidoreductase, NADH-binding 51 kD subunit (chain F) (COG1894; EC 7.1.1.2): BREVNS_0825 (QJR21575.1, 539 aa)
- NuoE, NADH:ubiquinone oxidoreductase 24 kD subunit (chain E) (COG1905; EC 7.1.1.2): BREVNS_0829 (QJR21579.1, 160 aa)
Not found in this genome: NuoB (COG0377), NuoD (COG0649), NuoK (COG0713), NuoA (COG0838), NuoJ (COG0839), NuoC (COG0852), NuoH (COG1005), NuoN (COG1007), NuoM (COG1008), NuoL (COG1009), NuoG (COG1034), NDUFA12 (COG3761)
